L-proline biosynthesis in Mastigocoleus testarum BC008

Class: Amino-acid biosynthesis. Proteins placed by automatic annotation (unreviewed entries).

Sub-pathway: L-glutamate 5-semialdehyde from L-glutamate
Step 1 of 2: glutamate 5-kinase (EC 2.7.2.11). Genes: proB (BC008_22715, A0A0V7ZNJ1)
  L-glutamate + ATP = L-glutamyl 5-phosphate + ADP [RHEA:14877]
Step 2 of 2: glutamate-5-semialdehyde dehydrogenase (EC 1.2.1.41). Genes: proA (BC008_39780, A0A0V7ZHF9), proA (BC008_24795, A0A0V7ZP28)
  L-glutamate 5-semialdehyde + phosphate + NADP(+) = L-glutamyl 5-phosphate + NADPH + H(+) [RHEA:19541]

Sub-pathway: L-proline from L-glutamate 5-semialdehyde
Step 1 of 1: pyrroline-5-carboxylate reductase (EC 1.5.1.2). Genes: proC (BC008_29770, A0A0V7ZSD8)
  L-proline + NADP(+) = (S)-1-pyrroline-5-carboxylate + NADPH + 2 H(+) [RHEA:14109]
  L-proline + NAD(+) = (S)-1-pyrroline-5-carboxylate + NADH + 2 H(+) [RHEA:14105]
